Organism: Sulfurisoma sediminicola. Proteins placed by automatic annotation (unreviewed entries).

Sub-pathway: GMP from XMP (L-Gln route)
Step 1 of 1: GMP synthase (glutamine-hydrolyzing) (EC 6.3.5.2). Genes: guaA (DFR35_2906, A0A497X8Q3)
  XMP + L-glutamine + ATP + H2O = GMP + L-glutamate + AMP + diphosphate + 2 H(+) [RHEA:11680]

Pathway: GMP biosynthesis (purine metabolism) in Sulfurisoma sediminicola.
